Coenzyme A biosynthesis in Sporosarcina newyorkensis

Class: Cofactor biosynthesis. Proteins placed by automatic annotation (unreviewed entries).

Sub-pathway: CoA from (R)-pantothenate
Step 1 of 5: pantothenate kinase (EC 2.7.1.33). Genes: coaX (SAMN04244570_0370, A0A1T4YZZ5)
  (R)-pantothenate + ATP = (R)-4'-phosphopantothenate + ADP + H(+) [RHEA:16373]
Step 3 of 5: phosphopantothenoylcysteine decarboxylase (EC 4.1.1.36); phosphopantothenate--cysteine ligase (CTP) (EC 6.3.2.5). Genes: coaBC (SAMN04244570_2446, A0A1T4YEK3)
  N-[(R)-4-phosphopantothenoyl]-L-cysteine + H(+) = (R)-4'-phosphopantetheine + CO2 [RHEA:16793]
  (R)-4'-phosphopantothenate + L-cysteine + CTP = N-[(R)-4-phosphopantothenoyl]-L-cysteine + CMP + diphosphate + H(+) [RHEA:19397]
Step 4 of 5: pantetheine-phosphate adenylyltransferase (EC 2.7.7.3). Genes: coaD (SAMN04244570_2504, A0A1T4YFN0)
  (R)-4'-phosphopantetheine + ATP + H(+) = 3'-dephospho-CoA + diphosphate [RHEA:19801]
Step 5 of 5: dephospho-CoA kinase (EC 2.7.1.24). Genes: coaE (SAMN04244570_1189, A0A1T4XQC5)
  3'-dephospho-CoA + ATP = ADP + CoA + H(+) [RHEA:18245]
